One subsystem of EMBL GEMs Thorsellia anophelis DSM 18579, a genome-scale metabolic model of Thorsellia anophelis DSM 18579: 4 reactions and 3 genes.
The model file names no subsystems; reactions are grouped by the subsystem or pathway that their identifiers have in BiGG, VMH, KEGG or MetaCyc, so a group may be only a fragment of its pathway.

1. Glyoxalate carboligase, EC 4.1.1.47
   2 Glyoxylate + H+ → 2-Hydroxy-3-oxopropanoate + CO2  (cytosol)
   Genes: WP_093319639.1

2. Glycerate kinase, EC 2.7.1.31
   ATP + (R)-Glycerate → 3-Phospho-D-glycerate + ADP + H+  (cytosol)
   Genes: WP_093316880.1

3. Glycolate dehydrogenase (NAD), EC 1.1.1.79
   Glyoxylate + H+ + NADH → Glycolate + NAD+  (cytosol)
   Genes: WP_093318632.1

4. Glycolate dehydrogenase (NADP), EC 1.1.1.79
   Glyoxylate + H+ + NADPH → Glycolate + NADP+  (cytosol)
   Genes: WP_093318632.1

Genes: WP_093319639.1, WP_093316880.1, WP_093318632.1

Subsystem: Glyoxylate Metabolism